# Spliceosome - Nomia melanderi (Alkali bee)
KEGG pathway nmea03040
Organism: Nomia melanderi (Alkali bee) (Eukaryotes > Animals > Insects > Hymenoptera)
Genes are placed on KEGG's reference pathway by orthology. The organism may not use every step.
Class: Genetic Information Processing > Transcription

[Genes]
- 116428368: U1 spliceosomal RNA [K14276]
- 116429415: U1 spliceosomal RNA [K14276]
- 116429416: U1 spliceosomal RNA [K14276]
- 116425536: U1 spliceosomal RNA [K14276]
- 116426331: U2 spliceosomal RNA [K14277]
- 116431545: U4 spliceosomal RNA [K14278]
- 116425189: U4 spliceosomal RNA [K14278]
- 116430986: U5 spliceosomal RNA [K14279]
- 116431049: U5 spliceosomal RNA [K14279]
- 116435267: U5 spliceosomal RNA [K14279]
- 116424424: U6 spliceosomal RNA [K14280]
- Prp5 (116428999): probable ATP-dependent RNA helicase DDX46 [K12811; EC 5.6.2.7]
- Hel25E (116432630): ATP-dependent RNA helicase WM6 [K12812; EC 5.6.2.7]
- l(2)37Cb (116424846): pre-mRNA-splicing factor ATP-dependent RNA helicase DHX16 [K12813; EC 5.6.2.6]
- l(1)G0007 (116425785): pre-mRNA-splicing factor ATP-dependent RNA helicase PRP16 [K12815; EC 5.6.2.6]
- 116432509: pre-mRNA-processing factor 17 isoform X1 [K12816]
- Prp18 (116427802): pre-mRNA-splicing factor 18 [K12817]
- pea (116425416): ATP-dependent RNA helicase DHX8 [K12818; EC 5.6.2.6]
- Slu7 (116431401): pre-mRNA-splicing factor Slu7 [K12819]
- 116433491: putative pre-mRNA-splicing factor ATP-dependent RNA helicase PRP1 isoform X1 [K12820; EC 5.6.2.6]
- SmB (116425432): small nuclear ribonucleoprotein-associated protein B [K11086]
- SmD1 (116429612): probable small nuclear ribonucleoprotein Sm D1 [K11087]
- SmD2 (116424703): probable small nuclear ribonucleoprotein Sm D2 [K11096]
- 116426261: probable small nuclear ribonucleoprotein E [K11097]
- SmF (116424103): small nuclear ribonucleoprotein F [K11098]
- SNRPG (116431591): probable small nuclear ribonucleoprotein G [K11099]
- snRNP-U1-70K (116424951): LOW QUALITY PROTEIN: U1 small nuclear ribonucleoprotein 70 kDa-like [K11093]
- snRNP-U1-C (116429599): U1 small nuclear ribonucleoprotein C-like [K11095]
- Prp40 (116435055): pre-mRNA-processing factor 40 homolog A [K12821]
- 116428175: RNA-binding protein 25 isoform X1 [K12822]
- 116429066: ATP-dependent RNA helicase dbp2-like [K12823; EC 5.6.2.7]
- 116429067: ATP-dependent RNA helicase dbp2-like [K12823; EC 5.6.2.7]
- 116429566: ATP-dependent RNA helicase p62-like isoform X1 [K12823; EC 5.6.2.7]
- 116427636: DEAD-box ATP-dependent RNA helicase 20-like isoform X1 [K12823; EC 5.6.2.7]
- 116424178: transcription elongation regulator 1-like isoform X1 [K12824]
- 116428247: RNA-binding protein cabeza-like [K13098]
- U2A (116424500): probable U2 small nuclear ribonucleoprotein A' [K11092]
- snf (116431416): U1 small nuclear ribonucleoprotein A [K11094]
- Sf3a1 (116427853): splicing factor 3A subunit 1 isoform X1 [K12825]
- Sf3a2 (116424527): splicing factor 3A subunit 2 [K12826]
- noi (116433393): splicing factor 3A subunit 3 [K12827]
- Sf3b1 (116430577): splicing factor 3B subunit 1 isoform X1 [K12828]
- Sf3b2 (116423934): splicing factor 3B subunit 2 [K12829]
- Sf3b3 (116428287): splicing factor 3B subunit 3 [K12830]
- Spx (116424878): splicing factor 3B subunit 4 [K12831]
- Sf3b5 (116430614): splicing factor 3B subunit 5 [K12832]
- Sf3b6 (116430130): splicing factor 3B subunit 6 [K12833]
- Phf5a (116424313): PHD finger-like domain-containing protein 5A [K12834]
- 116426885: ATP-dependent RNA helicase DDX42 [K12835; EC 5.6.2.7]
- U2af38 (116434425): splicing factor U2af 38 kDa subunit-like [K12836]
- U2af50 (116426649): splicing factor U2AF 50 kDa subunit isoform X1 [K12837]
- hfp (116431435): poly(U)-binding-splicing factor half pint isoform X1 [K12838]
- Spf30 (116432170): survival of motor neuron-related-splicing factor 30 [K12839]
- Spf45 (116429324): splicing factor 45 [K12840]
- scaf6 (116424636): LOW QUALITY PROTEIN: calcium homeostasis endoplasmic reticulum protein [K12841]
- 116429390: U2 snRNP-associated SURP motif-containing protein [K12842]
- 116424067: U6 snRNA-associated Sm-like protein LSm2 [K12621]
- LSm3 (116435265): U6 snRNA-associated Sm-like protein LSm3 [K12622]
- 116432688: U6 snRNA-associated Sm-like protein LSm4 [K12623]
- 116425164: U6 snRNA-associated Sm-like protein LSm5 [K12624]
- 116426937: U6 snRNA-associated Sm-like protein LSm6 [K12625]
- LSm7 (116428259): U6 snRNA-associated Sm-like protein LSm7 [K12626]
- 116431431: U6 snRNA-associated Sm-like protein LSm8 [K12627]
- 116433580: uncharacterized protein LOC116433580 [K12843]
- U4-U6-60K (116429948): U4/U6 small nuclear ribonucleoprotein Prp4 [K12662]
- 116430695: peptidyl-prolyl cis-trans isomerase H [K09567; EC 5.2.1.8]
- Prp31 (116435170): U4/U6 small nuclear ribonucleoprotein Prp31 [K12844]
- hoip (116432627): NHP2-like protein 1 [K12845]
- ytr (116433458): U4/U6.U5 small nuclear ribonucleoprotein 27 kDa protein-like [K12846]
- Usp39 (116432783): U4/U6.U5 tri-snRNP-associated protein 2 [K12847]
- 116430536: U4/U6.U5 tri-snRNP-associated protein 1 [K11984]
- 116430326: zinc finger matrin-type protein 2 [K12848]
- Prp38 (116427370): pre-mRNA-splicing factor 38 [K12849]
- 116427723: pre-mRNA-splicing factor 38B-like isoform X1 [K12850]
- 116432126: 116 kDa U5 small nuclear ribonucleoprotein component [K12852]
- l(3)72Ab (116433793): putative U5 small nuclear ribonucleoprotein 200 kDa helicase [K12854; EC 5.6.2.6]
- Prp6 (116428214): pre-mRNA-processing factor 6 [K12855]
- Prp8 (116425008): pre-mRNA-processing-splicing factor 8 [K12856]
- 116435051: U5 small nuclear ribonucleoprotein 40 kDa protein [K12857]
- 116427216: probable ATP-dependent RNA helicase DDX23 [K12858; EC 5.6.2.7]
- Dim1 (116429819): thioredoxin-like protein 4A [K12859]
- Prp19 (116432187): pre-mRNA-processing factor 19 [K10599; EC 2.3.2.27]
- Cdc5 (116431322): cell division cycle 5-like protein [K12860]
- BCAS2 (116431654): pre-mRNA-splicing factor SPF27 [K12861]
- Tango4 (116427601): pleiotropic regulator 1 [K12862]
- c12.1 (116432000): protein CWC15 homolog B [K12863]
- 116428389: beta-catenin-like protein 1 [K12864]
- 116424051: heat shock 70 kDa protein cognate 4-like [K03283]
- 116424930: heat shock 70 kDa protein cognate 4-like [K03283]
- Hsc70-4 (116432257): heat shock 70 kDa protein cognate 4 [K03283]
- PQBP1 (116426736): polyglutamine-binding protein 1 [K12865]
- 116433100: WW domain-binding protein 11 [K12866]
- Bx42 (116426740): puff-specific protein Bx42 [K06063]
- fand (116433890): pre-mRNA-splicing factor syf1 homolog [K12867]
- 116426982: pre-mRNA-splicing factor Syf2 [K12868]
- crn (116426106): protein crooked neck [K12869]
- 116427394: pre-mRNA-splicing factor ISY1 homolog [K12870]
- 116424070: peptidyl-prolyl cis-trans isomerase E [K09564; EC 5.2.1.8]
- 116425607: coiled-coil domain-containing protein 12 [K12871]
- 116424523: pre-mRNA-splicing factor RBM22 [K12872]
- l(1)10Bb (116432739): protein BUD31 homolog isoform X1 [K12873]
- 116427401: RNA helicase aquarius [K12874]
- Acn (116425521): apoptotic chromatin condensation inducer in the nucleus isoform X1 [K12875]
- 116426461: eukaryotic initiation factor 4A-III [K13025; EC 5.6.2.7]
- tsu (116429041): RNA-binding protein 8A [K12876]
- mago (116432228): protein mago nashi homolog [K12877]
- Hpr1 (116425387): THO complex subunit 1 isoform X1 [K12878]
- tho2 (116432486): THO complex subunit 2 isoform X1 [K12879]
- tex (116433227): THO complex subunit 3 [K12880]
- Ref1 (116427905): THO complex subunit 4 [K12881]
- Cbp80 (116434704): nuclear cap-binding protein subunit 1 [K12882]
- Cbp20 (116425433): nuclear cap-binding protein subunit 2 isoform X1 [K12883]
- Hrb87F (116429218): heterogeneous nuclear ribonucleoprotein A1, A2/B1 homolog isoform X1 [K12741]
- HnRNP-K (116429285): heterogeneous nuclear ribonucleoprotein K [K12886]
- SF2 (116424001): serine/arginine-rich splicing factor 1B [K12890]
- SC35 (116427148): serine/arginine-rich splicing factor 2 [K12891]
- B52 (116428203): serine-arginine protein 55-like isoform X1 [K12893]
- 116435220: RNA-binding protein 1-like isoform X1 [K12896]
- tra2 (116425455): transformer-2 protein homolog beta isoform X1 [K12897]
